MapMan bin: RNA biosynthesis > RNA polymerase II-dependent transcription > transcription co-activation > SAGA complex > SPT recruitment module > component ADA1
Species: Tripterygium wilfordii
Database: MapMan bin assignment (PLAZA 5.0)
Identifier: 15.3.4.3.3.2
Parent bin: RNA biosynthesis > RNA polymerase II-dependent transcription > transcription co-activation > SAGA complex > SPT recruitment module

Genes assigned to this bin (5):
- TWI73G0145
- TWI32G0108
- TWI63G1024
- TWI34G0010
- TWI53G0277
